MapMan bin: Cell wall organisation > hemicellulose > xylan > biosynthesis > glucuronosyltransferase activities > glucuronosyltransferase (GUX)
Species: Lactuca sativa
Database: MapMan bin assignment (PLAZA 5.0)
Identifier: 21.2.2.1.2.1
Parent bin: Cell wall organisation > hemicellulose > xylan > biosynthesis > glucuronosyltransferase activities

Genes assigned to this bin (5):
- Lsat_1_v5_gn_3_106960
- Lsat_1_v5_gn_4_125900
- Lsat_1_v5_gn_6_112121
- Lsat_1_v5_gn_6_96520
- Lsat_1_v5_gn_9_83280
